D-glucarate degradation in Blastococcus aurantiacus

Class: Carbohydrate acid metabolism. Proteins placed by automatic annotation (unreviewed entries).

Sub-pathway: 2,5-dioxopentanoate from D-glucarate
Step 2 of 2: 5-dehydro-4-deoxyglucarate dehydratase (EC 4.2.1.41). Genes: SAMN05660662_3556 (A0A1G7PAC8)
  5-dehydro-4-deoxy-D-glucarate + H(+) = 2,5-dioxopentanoate + CO2 + H2O [RHEA:24608]
